Glycine cleavage in Methanomicrobium antiquum DSM 21220

Genome GCF_029633915.1 (Euryarchaeota); 1 of 5 orthologous groups present.

- Lpd, Dihydrolipoyl dehydrogenase (COG1249; EC 1.8.1.4): L1994_RS00195 (WP_278099689.1, 460 aa)
  N(6)-[(R)-dihydrolipoyl]-L-lysyl-[protein] + NAD(+) = N(6)-[(R)-lipoyl]-L-lysyl-[protein] + NADH + H(+)
Not found in this genome: GcvP1 (COG0403), GcvP2 (COG1003), GcvT (COG0404), GcvH (COG0509)
